Plant reproduction > fertilization > gamete fusion factor (DMP8-9)
Solanum lycopersicum, MapMan bin assignment (MapMan store resource 539)

Identifier: 28.3.3
Parent bin: Plant reproduction > fertilization

Genes assigned to this bin (1):
- LOC101268616 (protein DMP3)
